# Vesicle trafficking > SNARE target membrane recognition and fusion complexes > Qa-type SNARE components > SYP1-group protein

Organism: Galdieria sulphuraria
Source: MapMan bin assignment (Mercator4 X4, Ensembl Plants 39)

Genes assigned to this bin (2):
- Gasu_13760 (syntaxin 1B/2/3)
- Gasu_52940 (syntaxin 1B/2/3)

Identifier: 22.8.1.1
Parent bin: Vesicle trafficking > SNARE target membrane recognition and fusion complexes > Qa-type SNARE components
